Glycerophospholipid metabolism - Variibacter gotjawalensis
KEGG pathway vgo00564
Organism: Variibacter gotjawalensis (Prokaryotes > Bacteria > Alphaproteobacteria > Variibacter)
Genes are placed on KEGG's reference pathway by orthology. The organism may not use every step.
Class: Metabolism > Lipid metabolism

Phosphatidylcholine (PC) biosynthesis, PE => PC (module M00091, complete in this genome)
1) Phosphatidylethanolamine => Phosphatidyl-N-methylethanolamine. S-Adenosyl-L-methionine + Phosphatidylethanolamine <=> S-Adenosyl-L-homocysteine + Phosphatidyl-N-methylethanolamine (R02056, EC 2.1.1.17). Catalysed by phosphatidylethanolamine/phosphatidyl-N-methylethanolamine N-methyltransferase: GJW-30_1_00278, ubiE_1 (GJW-30_1_01710), GJW-30_1_04320.
2) Phosphatidyl-N-methylethanolamine => Phosphatidyl-N-dimethylethanolamine. S-Adenosyl-L-methionine + Phosphatidyl-N-methylethanolamine <=> S-Adenosyl-L-homocysteine + Phosphatidyl-N-dimethylethanolamine (R03424, EC 2.1.1.71). Catalysed by phosphatidylethanolamine/phosphatidyl-N-methylethanolamine N-methyltransferase: GJW-30_1_00278, ubiE_1, GJW-30_1_04320.
3) Phosphatidyl-N-dimethylethanolamine => Phosphatidylcholine. S-Adenosyl-L-methionine + Phosphatidyl-N-dimethylethanolamine <=> S-Adenosyl-L-homocysteine + Phosphatidylcholine (R01320, EC 2.1.1.71). Catalysed by phosphatidylethanolamine/phosphatidyl-N-methylethanolamine N-methyltransferase: GJW-30_1_00278, ubiE_1, GJW-30_1_04320.

Phosphatidylethanolamine (PE) biosynthesis, PA => PS => PE (module M00093, complete in this genome)
1) Phosphatidate => CDP-diacylglycerol. CTP + Phosphatidate <=> Diphosphate + CDP-diacylglycerol (R01799, EC 2.7.7.41). Catalysed by phosphatidate cytidylyltransferase: cdsA (GJW-30_1_02812).
2) CDP-diacylglycerol => Phosphatidylserine. CDP-diacylglycerol + L-Serine <=> CMP + Phosphatidylserine (R01800, EC 2.7.8.8). Catalysed by CDP-diacylglycerol---serine O-phosphatidyltransferase: GJW-30_1_03679.
3) Phosphatidylserine => Phosphatidylethanolamine. Phosphatidylserine <=> Phosphatidylethanolamine + CO2 (R02055, EC 4.1.1.65). Catalysed by phosphatidylserine decarboxylase: GJW-30_1_03680.

Further reactions
Phosphatidylcholine => Phosphatidate. Phosphatidylcholine + H2O <=> Phosphatidate + Choline (R01310, EC 3.1.4.4). Catalysed by phospholipase D1/2: ydjZ (GJW-30_1_04197).
1,2-Diacyl-sn-glycerol => Phosphatidate. ATP + 1,2-Diacyl-sn-glycerol <=> ADP + Phosphatidate (R02240, EC 2.7.1.107). Catalysed by diacylglycerol kinase (ATP): dgkA (GJW-30_1_03700).
1,2-Diacyl-sn-glycerol => Diacylglycerylhomoserine. 1,2-Diacyl-sn-glycerol + S-Adenosyl-L-methionine <=> Diacylglycerylhomoserine + 5'-Methylthioadenosine (R09072). Catalysed by S-adenosylmethionine-diacylglycerol 3-amino-3-carboxypropyl transferase: GJW-30_1_02289.
Diacylglycerylhomoserine => Diacylglyceryl-N,N,N-trimethylhomoserine. Diacylglycerylhomoserine + 3 S-Adenosyl-L-methionine <=> Diacylglyceryl-N,N,N-trimethylhomoserine + 3 S-Adenosyl-L-homocysteine (R09073). Catalysed by S-adenosylmethionine-diacylgycerolhomoserine-N-methlytransferase: rebM_1 (GJW-30_1_02288).
sn-Glycero-3-phosphocholine => sn-Glycerol 3-phosphate + Choline. sn-Glycero-3-phosphocholine + H2O <=> Choline + sn-Glycerol 3-phosphate (R01030, EC 3.1.4.46). Catalysed by glycerophosphoryl diester phosphodiesterase: glpQ (GJW-30_1_02546).
sn-Glycerol 3-phosphate <=> Glycerone phosphate. sn-Glycerol 3-phosphate + NAD+ <=> Glycerone phosphate + NADH + H+ (R00842, EC 1.1.1.94). Catalysed by glycerol-3-phosphate dehydrogenase (NAD(P)+): gpsA (GJW-30_1_00043).
1-Acyl-sn-glycerol 3-phosphate => Phosphatidate. Phosphatidate + CoA <=> 1-Acyl-sn-glycerol 3-phosphate + Acyl-CoA (R02241, EC 2.3.1.51). Catalysed by 1-acyl-sn-glycerol-3-phosphate acyltransferase: GJW-30_1_00496.
sn-Glycerol 3-phosphate <=> Glycerone phosphate. sn-Glycerol 3-phosphate + NADP+ <=> Glycerone phosphate + NADPH + H+ (R00844, EC 1.1.1.94). Catalysed by glycerol-3-phosphate dehydrogenase (NAD(P)+): gpsA.
sn-Glycerol 3-phosphate <=> Glycerone phosphate. sn-Glycerol 3-phosphate + FAD <=> Glycerone phosphate + FADH2 (R00848, EC 1.1.5.3). Catalysed by glycerol-3-phosphate dehydrogenase: glpD (GJW-30_1_00457).
sn-Glycerol 3-phosphate => 1-Acyl-sn-glycerol 3-phosphate. Acyl phosphate + sn-Glycerol 3-phosphate <=> 1-Acyl-sn-glycerol 3-phosphate + Orthophosphate (R12241, EC 2.3.1.275). Catalysed by acyl phosphate:glycerol-3-phosphate acyltransferase: plsY (GJW-30_1_03303).
Phosphatidylethanolamine => Phosphatidate. Phosphatidylethanolamine + H2O <=> Ethanolamine + Phosphatidate (R02051, EC 3.1.4.4). Catalysed by phospholipase D1/2: ydjZ.
sn-Glycero-3-phosphoethanolamine => Ethanolamine + sn-Glycerol 3-phosphate. sn-Glycero-3-phosphoethanolamine + H2O <=> Ethanolamine + sn-Glycerol 3-phosphate (R01470, EC 3.1.4.46). Catalysed by glycerophosphoryl diester phosphodiesterase: glpQ.
2-Acyl-sn-glycero-3-phosphoethanolamine => Phosphatidylethanolamine. Acyl-[acyl-carrier protein] + 2-Acyl-sn-glycero-3-phosphoethanolamine <=> Acyl-carrier protein + Phosphatidylethanolamine (R04864, EC 2.3.1.40). Catalysed by acyl-[acyl-carrier-protein]-phospholipid O-acyltransferase / long-chain-fatty-acid--[acyl-carrier-protein] ligase: aas (GJW-30_1_01530).
CDP-diacylglycerol + Phosphatidylglycerol => Cardiolipin. Phosphatidylglycerol + CDP-diacylglycerol <=> Cardiolipin + CMP (R02030, EC 2.7.8.41). Catalysed by cardiolipin synthase (CMP-forming): pgsA (GJW-30_1_01771), pgsA2 (GJW-30_1_03495).
CDP-diacylglycerol => Phosphatidylcholine. CDP-diacylglycerol + Choline <=> CMP + Phosphatidylcholine (R05794, EC 2.7.8.24). Catalysed by phosphatidylcholine synthase: pcs (GJW-30_1_03178).

Other genes on the map
ytpA (GJW-30_1_00249): phospholipase YtpA [K01048; EC 3.1.1.5]

Modules complete in this genome
Phosphatidylcholine (PC) biosynthesis, PE => PC (M00091)
Phosphatidylethanolamine (PE) biosynthesis, PA => PS => PE (M00093)
